Purine nucleoside salvage in Lentimicrobium saccharophilum

Class: Purine metabolism. Proteins placed by automatic annotation (unreviewed entries).

Other members. Genes: TBC1_111694 (A0A0S7BZ61), TBC1_111204 (A0A0S7C144)
